Clusters of the STRING functional association network
Organism: Niallia circulans

Mixed, incl. 3-5-exoribonuclease activity, and Domain of unknown function (DUF370): KLV28239.1, KLV28240.1, KLV28282.1, KLV24523.1, KLV20103.1
Mixed, incl. Polysaccharide pyruvyl transferase, and Glycosyl transferases group 1: KLV26616.1, KLV26617.1, KLV26618.1, KLV26619.1, KLV15106.1, KLV15107.1, KLV15108.1
Mixed, incl. Chromate transport, and XMP 5-nucleosidase activity: KLV28379.1, KLV28102.1, KLV28103.1, KLV28154.1, KLV28105.1, KLV26257.1, KLV26258.1, KLV25756.1, KLV25757.1, KLV23455.1, KLV23456.1, KLV23457.1, KLV23492.1, KLV23493.1
Mixed, incl. XMP 5-nucleosidase activity, and DJ-1/PfpI family: KLV28379.1, KLV28102.1, KLV28103.1, KLV28154.1, KLV28105.1, KLV25756.1, KLV25757.1
Chromate transport, and Xylan degradation: KLV23455.1, KLV23456.1, KLV23457.1, KLV23492.1, KLV23493.1
Amide transport, and Peptidase dimerisation domain: KLV28395.1, KLV28396.1, KLV28397.1, KLV27591.1, KLV27592.1, KLV27593.1, KLV27594.1, KLV27595.1, KLV27632.1, KLV26784.1, KLV26785.1, KLV26849.1, KLV26786.1, KLV26787.1, KLV26788.1, KLV26789.1, KLV26162.1, KLV26163.1, KLV26164.1, KLV26165.1, KLV26166.1, KLV25806.1, KLV25808.1, KLV25649.1, KLV22536.1, KLV22501.1, KLV22502.1, KLV22503.1, KLV22504.1, KLV22505.1, KLV22506.1, KLV22537.1, KLV22507.1, KLV22508.1, pepV, KLV20659.1, KLV20660.1, KLV19577.1, KLV19584.1
Amide transport, and Nickel cation transmembrane transporter activity: KLV28395.1, KLV28396.1, KLV28397.1, KLV27591.1, KLV27592.1, KLV27593.1, KLV27594.1, KLV27595.1, KLV27632.1, KLV26784.1, KLV26785.1, KLV26849.1, KLV26786.1, KLV26787.1, KLV26162.1, KLV26163.1, KLV26164.1, KLV26165.1, KLV26166.1, KLV22536.1, KLV22501.1, KLV22502.1, KLV22503.1, KLV22504.1, KLV22505.1, KLV22506.1, KLV22537.1, KLV22507.1, KLV22508.1, KLV19584.1
Amide transport, and Nickel cation transmembrane transporter activity: KLV28395.1, KLV28396.1, KLV28397.1, KLV27591.1, KLV27592.1, KLV27593.1, KLV27594.1, KLV27595.1, KLV27632.1, KLV26784.1, KLV26785.1, KLV26849.1, KLV26786.1, KLV26787.1, KLV26162.1, KLV26163.1, KLV26164.1, KLV26165.1, KLV26166.1, KLV22505.1, KLV22506.1, KLV22537.1, KLV22507.1, KLV22508.1
Amide transport, and Nickel cation transmembrane transporter activity: KLV28395.1, KLV28396.1, KLV28397.1, KLV27591.1, KLV27592.1, KLV27593.1, KLV27594.1, KLV27595.1, KLV27632.1, KLV26784.1, KLV26785.1, KLV26849.1, KLV26786.1, KLV26787.1, KLV26162.1, KLV26163.1, KLV26164.1, KLV26165.1, KLV26166.1
beta-Lactam resistance, and Nickel cation transmembrane transporter activity: KLV27591.1, KLV27592.1, KLV27593.1, KLV27594.1, KLV27595.1, KLV27632.1, KLV26786.1, KLV26162.1, KLV26164.1, KLV26165.1, KLV26166.1
beta-Lactam resistance: KLV27591.1, KLV27592.1, KLV26164.1, KLV26165.1, KLV26166.1
Oligopeptide/dipeptide ABC transporter, C-terminal, and ABC transporter type 1, GsiC-like, N-terminal domain: KLV26784.1, KLV26785.1, KLV26849.1, KLV26787.1, KLV26163.1
Nickel cation transmembrane transporter activity, and Amide transmembrane transporter activity: KLV22505.1, KLV22506.1, KLV22537.1, KLV22507.1, KLV22508.1
Mixed, incl. Antibiotic catabolic process, and LD-carboxypeptidase N-terminal domain: KLV22536.1, KLV22501.1, KLV22502.1, KLV22503.1, KLV22504.1, KLV19584.1
Peptidase M20: KLV26788.1, KLV26789.1, KLV25806.1, KLV25808.1, pepV, KLV19577.1
Mixed, incl. PucR C-terminal helix-turn-helix domain, and Citrate transporter: KLV22026.1, KLV22027.1, KLV22028.1, KLV22029.1, KLV22030.1
Mixed, incl. Peptidyl-serine acetylation, and VanZ like family: KLV28440.1, KLV28451.1, KLV28452.1, KLV28469.1, KLV28470.1, KLV28505.1, KLV28506.1, KLV27750.1, KLV27956.1, KLV27957.1, KLV27958.1, KLV28142.1, KLV27959.1, KLV27960.1, KLV27961.1, KLV27963.1, KLV27985.1, KLV27986.1, KLV27987.1, KLV28146.1, KLV28026.1, KLV26075.1, KLV25994.1, KLV26021.1, KLV26022.1, KLV26023.1, KLV26024.1, KLV25910.1, KLV25911.1, KLV25912.1, KLV25795.1, KLV25796.1, KLV25797.1, PepF, KLV23671.1, KLV23651.1, KLV23033.1, KLV23034.1, KLV22535.1, KLV22074.1, KLV22075.1, HpaB, KLV22077.1, KLV20652.1, KLV17418.1, KLV16072.1
Mixed, incl. Peptidyl-serine acetylation, and VanZ like family: KLV28440.1, KLV28451.1, KLV28452.1, KLV28469.1, KLV28470.1, KLV28505.1, KLV27750.1, KLV27956.1, KLV27957.1, KLV27958.1, KLV28142.1, KLV27959.1, KLV27960.1, KLV27961.1, KLV27963.1, KLV27985.1, KLV27986.1, KLV27987.1, KLV28146.1, KLV28026.1, KLV26021.1, KLV26022.1, KLV26023.1, KLV26024.1, KLV25910.1, KLV25911.1, KLV25912.1, PepF, KLV23671.1, KLV23651.1, KLV23033.1, KLV23034.1, KLV22535.1, KLV22074.1, KLV22075.1, HpaB, KLV22077.1, KLV20652.1, KLV17418.1, KLV16072.1
Peptidyl-serine acetylation, and Heparin binding: KLV28440.1, KLV28505.1, KLV27750.1, KLV27956.1, KLV27957.1, KLV27958.1, KLV28142.1, KLV27959.1, KLV27960.1, KLV27961.1, KLV27963.1, KLV28026.1, PepF, KLV23671.1, KLV23651.1, KLV23033.1, KLV23034.1, KLV20652.1, KLV17418.1, KLV16072.1
Peptidyl-serine acetylation: KLV28440.1, KLV28505.1, KLV27750.1, KLV27960.1, KLV28026.1, PepF, KLV23671.1, KLV23651.1, KLV20652.1, KLV17418.1, KLV16072.1
Peptidyl-serine acetylation: KLV28505.1, KLV27750.1, KLV27960.1, KLV28026.1, KLV20652.1, KLV16072.1
Mixed, incl. Peptidase family S51, and Peptide N-acetyltransferase activity: KLV27956.1, KLV27957.1, KLV27958.1, KLV28142.1, KLV27959.1
Mixed, incl. Cyclic nucleotide-monophosphate binding domain, and Glycerol kinase: KLV28479.1, KLV28566.1, KLV27729.1, KLV27393.1, KLV27030.1, KLV26628.1, glpK-2, KLV25768.1, KLV25596.1, KLV25074.1, KLV24798.1, KLV24246.1, KLV23635.1, KLV22883.1, spoVK
Mostly uncharacterized, incl. VanZ like family , and Cellobiose epimerase activity: KLV28451.1, KLV28452.1, KLV28469.1, KLV28470.1, KLV27985.1, KLV27986.1, KLV27987.1, KLV28146.1, KLV26021.1, KLV26022.1, KLV26023.1, KLV26024.1, KLV22535.1, KLV22074.1, KLV22075.1, HpaB, KLV22077.1
Mixed, incl. Oxidoreductase activity, acting on paired donors, with incorporation or reduction of molecular oxygen, reduced flavin or flavoprotein as one donor, and incorporation of one atom of oxygen, and DinB superfamily: KLV28451.1, KLV28452.1, KLV22074.1, KLV22075.1, HpaB, KLV22077.1
Mixed, incl. tRNA synthetases class II (A), and NAD+ binding: KLV28479.1, KLV28566.1, KLV27030.1, KLV25768.1, KLV25074.1, KLV24246.1
Mixed, incl. VanZ like family , and Cro/C1-type helix-turn-helix domain: KLV28469.1, KLV28470.1, KLV27985.1, KLV27986.1, KLV27987.1, KLV28146.1, KLV22535.1
Mixed, incl. RDD family, and Mechanosensitive ion channel: KLV26075.1, KLV25994.1, KLV25795.1, KLV25796.1, KLV25797.1
Mixed, incl. MOSC domain, and Protein of unknown function (DUF3889): KLV28066.1, KLV28067.1, KLV28068.1, dtd, KLV22358.1
Mostly uncharacterized, incl. Primosome complex, and Nucleic acid phosphodiester bond hydrolysis: KLV27993.1, KLV27247.1, KLV27248.1, KLV27249.1, KLV27250.1, KLV27251.1, KLV27252.1, KLV27253.1, KLV27254.1, KLV26737.1, KLV25704.1, KLV25705.1, KLV25724.1, KLV25706.1, KLV25707.1, KLV25709.1, KLV25451.1, KLV24166.1, KLV24167.1, KLV23044.1, KLV23045.1, KLV23046.1, KLV23047.1, KLV23048.1, KLV23049.1, KLV23050.1, KLV23088.1, KLV23051.1, KLV23052.1, KLV23053.1, KLV23054.1, KLV23055.1, KLV23056.1, KLV23065.1, KLV23066.1, KLV23067.1, KLV23090.1, KLV23068.1, KLV23069.1, KLV23070.1, KLV23071.1, KLV23072.1, KLV23073.1, KLV23074.1, KLV23075.1, KLV23076.1, KLV23077.1, KLV23078.1, KLV23091.1, KLV23079.1, KLV23080.1, KLV23081.1, KLV23082.1, KLV23083.1, KLV19242.1
Mixed, incl. Primosome complex, and Nucleic acid phosphodiester bond hydrolysis: KLV27993.1, KLV27247.1, KLV27248.1, KLV27249.1, KLV27250.1, KLV27251.1, KLV27252.1, KLV27253.1, KLV27254.1, KLV25704.1, KLV25705.1, KLV25724.1, KLV25706.1, KLV25707.1, KLV25709.1, KLV25451.1, KLV24166.1, KLV24167.1, KLV23044.1, KLV23045.1, KLV23046.1, KLV23047.1, KLV23048.1, KLV23049.1, KLV23050.1, KLV23088.1, KLV23051.1, KLV23052.1, KLV23065.1, KLV23066.1, KLV23067.1, KLV23090.1, KLV23068.1, KLV23069.1, KLV23070.1, KLV23071.1, KLV23072.1, KLV23073.1, KLV23074.1, KLV23075.1, KLV23076.1, KLV23077.1, KLV23078.1, KLV23091.1, KLV23079.1, KLV23080.1, KLV23081.1, KLV23082.1, KLV23083.1, KLV19242.1
Mostly uncharacterized, incl. Nucleic acid phosphodiester bond hydrolysis, and ORF6N domain: KLV27993.1, KLV27253.1, KLV27254.1, KLV25451.1, KLV23044.1, KLV23045.1, KLV23046.1, KLV23047.1, KLV23048.1, KLV23049.1, KLV23050.1, KLV23088.1, KLV23051.1, KLV23052.1, KLV23065.1, KLV23066.1, KLV23067.1, KLV23090.1, KLV23068.1, KLV23069.1, KLV23070.1, KLV23071.1, KLV23072.1, KLV23073.1, KLV23074.1, KLV23075.1, KLV23076.1, KLV23077.1, KLV23078.1, KLV23091.1, KLV23079.1, KLV23080.1, KLV23081.1, KLV23082.1, KLV23083.1
Mostly uncharacterized, incl. Phage tail protein, and Helix-turn-helix domain, rpiR family: KLV27993.1, KLV27253.1, KLV27254.1, KLV25451.1, KLV23065.1, KLV23066.1, KLV23067.1, KLV23090.1, KLV23068.1, KLV23069.1, KLV23070.1, KLV23071.1, KLV23072.1, KLV23073.1, KLV23074.1, KLV23075.1, KLV23076.1, KLV23077.1, KLV23078.1, KLV23091.1, KLV23079.1, KLV23080.1, KLV23081.1, KLV23082.1, KLV23083.1
Mostly uncharacterized, incl. Phage tail protein, and Endonuclease activity: KLV23074.1, KLV23075.1, KLV23076.1, KLV23077.1, KLV23078.1, KLV23091.1, KLV23079.1, KLV23080.1, KLV23081.1, KLV23082.1, KLV23083.1
Mostly uncharacterized, incl. Proteolysis: KLV23074.1, KLV23076.1, KLV23078.1, KLV23091.1, KLV23079.1, KLV23081.1
Mostly uncharacterized, incl. Helix-turn-helix domain, rpiR family, and DNA helicase activity: KLV27993.1, KLV27253.1, KLV27254.1, KLV25451.1, KLV23065.1, KLV23066.1, KLV23067.1, KLV23090.1, KLV23068.1, KLV23069.1, KLV23070.1, KLV23071.1
Mixed, incl. Transposase activity, and Extracellular region: KLV23090.1, KLV23068.1, KLV23069.1, KLV23070.1, KLV23071.1
Mixed, incl. ORF6N domain, and Helix-turn-helix: KLV23044.1, KLV23045.1, KLV23046.1, KLV23047.1, KLV23048.1, KLV23049.1, KLV23050.1, KLV23088.1, KLV23051.1, KLV23052.1
Mixed, incl. Replication initiation and membrane attachment, and HNH nucleases: KLV23049.1, KLV23050.1, KLV23088.1, KLV23051.1, KLV23052.1
Mixed, incl. Primosome complex, and tRNA 3-trailer cleavage: KLV27247.1, KLV27248.1, KLV27249.1, KLV27250.1, KLV27251.1, KLV27252.1, KLV25704.1, KLV25705.1, KLV25724.1, KLV25706.1, KLV25707.1, KLV25709.1, KLV24166.1, KLV24167.1, KLV19242.1
